IMP biosynthesis via salvage pathway in Fervidobacterium pennivorans DSM 9078

Class: Purine metabolism. Proteins placed by automatic annotation (unreviewed entries).

Sub-pathway: IMP from hypoxanthine
Step 1 of 1: hypoxanthine phosphoribosyltransferase (EC 2.4.2.8). Genes: Ferpe_2046 (H9UF00)
  GMP + diphosphate = guanine + 5-phospho-alpha-D-ribose 1-diphosphate [RHEA:25424]
  IMP + diphosphate = hypoxanthine + 5-phospho-alpha-D-ribose 1-diphosphate [RHEA:17973]
